Oxidative phosphorylation in Turnix velox

Class: Energy metabolism. Proteins placed by automatic annotation (unreviewed entries).

Member: cytochrome-c oxidase (EC 7.1.1.9). Genes: COX1 (A0A481T392)
  4 Fe(II)-[cytochrome c] + O2 + 8 H(+)(in) = 4 Fe(III)-[cytochrome c] + 2 H2O + 4 H(+)(out) [RHEA:11436]
Other members. Genes: Cox5a (TURVEL_R11363, A0A7L3LDI8), Cox6a1 (TURVEL_R11986, A0A7L3LI43), Cox7c (TURVEL_R02577, A0A7L3LMF9), Cox8a (TURVEL_R01234, A0A7L3M0N2)
